Pathway: Monobactam biosynthesis - Bradyrhizobium huanghuaihaiense CB3035
KEGG pathway bhua00261
Organism: Bradyrhizobium huanghuaihaiense CB3035
The steps and any description are KEGG's general ones. This genome's genes are matched to them by orthology.
Only part of this genome's gene assignments is listed here.
Class: Metabolism > Biosynthesis of other secondary metabolites

Monobactams are beta-lactam antibiotics containing a monocyclic beta-lactam nucleus, which is structurally different from penicillin and cephalosporin core structures with another fused ring. This diagram shows biosynthesis of nocardicin A, a naturally occurring monobactam, via the pentapeptide formed by condensation of L-4-hydroxyphenylglycine (L-pHPG), L-arginine and L-serine. Other naturally occurring monobactams are also shown but the biosynthetic pathway is not yet fully characterized. Sulfazecin and other 3-aminomonobactamic acid derivatives are derived from serine or threonine, and tabtoxinine-beta-lactam is a phytotoxin. Aztreonam, a synthetic monobactam originally isolated as SQ 26,180 from Chromobacterium violaceum, is the first clinically used monobactam.

Reactions:
* Sulfate => Adenylyl sulfate. ATP + Sulfate <=> Diphosphate + Adenylyl sulfate (R00529, EC 2.7.7.4). Catalysed by bifunctional enzyme CysN/CysC: cysC (N2603_08410).
* (2S,4S)-4-Hydroxy-2,3,4,5-tetrahydrodipicolinate => 2,3,4,5-Tetrahydrodipicolinate. 2,3,4,5-Tetrahydrodipicolinate + NAD+ + H2O <=> (2S,4S)-4-Hydroxy-2,3,4,5-tetrahydrodipicolinate + NADH + H+ (R04198, EC 1.17.1.8). Catalysed by 4-hydroxy-tetrahydrodipicolinate reductase: dapB (N2603_00760).
* (2S,4S)-4-Hydroxy-2,3,4,5-tetrahydrodipicolinate => 2,3,4,5-Tetrahydrodipicolinate. 2,3,4,5-Tetrahydrodipicolinate + NADP+ + H2O <=> (2S,4S)-4-Hydroxy-2,3,4,5-tetrahydrodipicolinate + NADPH + H+ (R04199, EC 1.17.1.8). Catalysed by 4-hydroxy-tetrahydrodipicolinate reductase: dapB.

Other genes on the map:
* N2603_01680: aspartate-semialdehyde dehydrogenase [K00133; EC 1.2.1.11]
